Photosystem I in Formosa sediminum PS13

Genome GCF_007197735.1 (Bacteroidota); 2 of 17 orthologous groups present.

- Ycf3, Photosystem I assembly protein Ycf3, contains TPR repeats (COG5713): FNB79_RS06285 (WP_143380503.1, 460 aa)
- Ycf37, Photosystem I assembly protein Ycf37, contains TPR repeats (COG5714): FNB79_RS06510 (WP_143380543.1, 643 aa)
Not found in this genome: PsaA (COG5701), PsaB (COG5702), PsaC (COG5703), PsaD (COG5704), PsaE (COG5705), PsaF (COG5706), PsaI (COG5707), PsaJ (COG5708), PsaK (COG5709), PsaL (COG5710), PsaM (COG5711), Ycf4 (COG5712), Ycf33 (COG5715), LHCA5 (COG5743), PsaX (COG5745)
